RNA processing > organelle machinery > RNA homeostasis > plastidial mRNA stabilisation > stability factor (PPR287)
Cucumis sativus, MapMan bin assignment (MapMan store resource 536)

Identifier: 16.6.3.3.8
Parent bin: RNA processing > organelle machinery > RNA homeostasis > plastidial mRNA stabilisation

Genes assigned to this bin (1):
- csav3_4g032160
